Organism: Trabulsiella odontotermitis. Proteins placed by automatic annotation (unreviewed entries).

Other members. Genes: lspA (GM31_11605, A0A0L0GGG4)

Pathway: lipoprotein biosynthesis (signal peptide cleavage) (protein modification) in Trabulsiella odontotermitis.
